Reactions with no subsystem in Flagellimonas eckloniae DOKDO 007
Subsystem of EMBL GEMs Flagellimonas eckloniae DOKDO 007, a genome-scale metabolic model of Flagellimonas eckloniae DOKDO 007. It holds 21 reactions and 16 genes.

- Nicotinamide adenine dinucleotide + 1-Propanol <-> H+ + Nicotinamide adenine dinucleotide - reduced + Propanal in the cytosol. Alcohol dehydrogenase (propanol) (EC 1.1.1.202), encoded by WP_055393157.1.
- 4-Carboxymuconolactone -> CO2 + H+ + 5-Oxo-4,5-dihydrofuran-2-acetate in the cytosol. 4 carboxymuconolactone decarboxylase (EC 4.1.1.44), encoded by WP_055392049.1.
- 2 S-Adenosyl-L-methionine + Coproporphyrinogen III + 2 Nicotinamide adenine dinucleotide phosphate - reduced + 2 Ferredoxin (oxidized form 4:2) -> 2 CO2 + 2 5'-Deoxyadenosine + 2 H+ + 2 L-Methionine + 2 Nicotinamide adenine dinucleotide phosphate + Protoporphyrinogen IX + 2 Ferredoxin (reduced form 4:2) in the cytosol. Oxygen Independent coproporphyrinogen-III oxidase, encoded by WP_055394696.1.
- 0.000215957 10-Formyltetrahydrofolate + 0.497466 L-Alanine + 0.000215957 S-Adenosyl-L-methionine + 0.286451 L-Arginine + 0.233442 L-Asparagine + 0.233442 L-Aspartate + 52.4155 ATP + 0.00504062 Calcium + 0.00504062 Chloride + 0.000557809 Coenzyme A + 9.68419e-05 Co2+ + 0.129292 CTP + 0.000686609 Cu2+ + 0.0886878 L-Cysteine + 0.0253397 DATP + 0.0261638 DCTP + 0.0261638 DGTP + 0.0253397 DTTP + 0.000215957 Flavin adenine dinucleotide oxidized + 0.00650293 Fe2+ + 0.00756142 Fe3+ + 0.254849 L-Glutamine + 0.254849 L-Glutamate + 0.59329 Glycine + 0.208303 GTP + 47.0666 H2O + 0.0917461 L-Histidine + 0.281354 L-Isoleucine + 0.189029 Potassium + 0.436303 L-Leucine + 0.332324 L-Lysine + 0.148832 L-Methionine + 0.00840103 Magnesium + 0.000215957 5,10-Methylenetetrahydrofolate + 0.000669178 Mn2+ + 9.68419e-05 Menaquinol 8 + 0.00177318 Nicotinamide adenine dinucleotide + 0.000432883 Nicotinamide adenine dinucleotide phosphate + 0.179414 L-Phenylalanine + 0.214074 L-Proline + 0.000215957 Pyridoxal 5'-phosphate + 0.000215957 Riboflavin + 0.208977 L-Serine + 0.004201 Sulfate + 0.000215957 5,6,7,8-Tetrahydrofolate + 0.000215957 Thiamine diphosphate + 0.245675 L-Threonine + 0.0550478 L-Tryptophan + 0.133541 L-Tyrosine + 0.0968419 Undecaprenyl-diphospho-N-acetylmuramoyl-(N-acetylglucosamine)-L-ala-D-glu-meso-2,6-diaminopimeloyl-D-ala-D-ala + 0.139553 UTP + 0.409798 L-Valine + 0.000330231 Zinc -> 52.2462 ADP + 52.2462 H+ + 52.242 Phosphate + 0.749462 Diphosphate in the cytosol. Biomass reaction, no gene assigned.
- O-Acetyl-L-serine + Thiosulfate -> Acetate + S-Sulfo-L-cysteine in the cytosol. CYSS2 (EC 2.5.1.47), encoded by WP_055392699.1.
- L-Glutamate + Mercaptopyruvate -> 2-Oxoglutarate + L-Cysteine in the cytosol. Cysteine transaminase irreversible (EC 2.6.1.3), no gene assigned.
- (S)-3-Hydroxydodecanoyl-CoA <-> H2O + Trans Dodec 2 enoyl CoA in the cytosol. 3 hydroxyacyl CoA dehydratase  3 hydroxydodecanoyl CoA, no gene assigned.
- Oxidized glutathione + 2 H2O <-> 2 Reduced glutathione + Hydrogen peroxide in the extracellular space. Glutathione peroxidase, encoded by WP_055392489.1.
- Acetoacetyl-CoA + H+ + Nicotinamide adenine dinucleotide - reduced <-> Nicotinamide adenine dinucleotide + S 3 Hydroxybutyryl CoA in the cytosol. 3 hydroxyacyl CoA dehydrogenase  acetoacetyl CoA, encoded by WP_055392284.1 or WP_055392436.1.
- S 3 Hydroxybutyryl CoA <-> Crotonoyl-CoA + H2O in the cytosol. 3 hydroxyacyl CoA dehydratase  3 hydroxybutanoyl CoA, no gene assigned.
- Acetoacetyl-CoA + Acetyl-CoA + H2O -> Coenzyme A + H+ + Hydroxymethylglutaryl CoA in the cytosol. Hydroxymethylglutaryl CoA synthase (ir) (EC 2.3.3.10), no gene assigned.
- 2 H+ + 2 Nicotinamide adenine dinucleotide phosphate - reduced + Hydroxymethylglutaryl CoA -> Coenzyme A + 2 Nicotinamide adenine dinucleotide phosphate + R Mevalonate in the cytosol. Hydroxymethylglutaryl CoA reductase (ir) (EC 1.1.1.34), encoded by WP_055396687.1.
- 5-Formamido-1-(5-phospho-D-ribosyl)imidazole-4-carboxamide -> H2O + IMP in the cytosol. IMP cyclohydrolase (EC 3.5.4.10), encoded by WP_055396725.1.
- (S)-2-Acetolactate + H+ + Nicotinamide adenine dinucleotide phosphate - reduced -> (R)-2,3-Dihydroxy-3-methylbutanoate + Nicotinamide adenine dinucleotide phosphate in the cytosol. Acetohydroxy acid isomeroreductase (EC 1.1.1.86), encoded by WP_055392540.1.
- 3-Phospho-D-glyceroyl phosphate + ADP <-> 3-Phospho-D-glycerate + ATP in the cytosol. Phosphoglycerate kinase, encoded by WP_055395734.1.
- 3-Phospho-D-glycerate <-> D-Glycerate 2-phosphate in the cytosol. Phosphoglycerate mutase (EC 5.4.2.12), encoded by WP_055393811.1.
- D-Glucose 6-phosphate + H2O -> D-Glucose + Phosphate in the cytosol. PPGKr (EC 3.1.3.9), encoded by WP_055397295.1.
- D-Fructose -> D-Glucose in the cytosol. Xylose isomerase (EC 5.3.1.5), encoded by WP_055394723.1.
- H2O + L Cystathionine -> 2-Oxobutanoate + L-Cysteine + Ammonium in the cytosol. Cystathionine g lyase, encoded by WP_055396153.1.
- H2O + L Cystathionine -> L-Homocysteine + Ammonium + Pyruvate in the cytosol. Cystathionine b lyase, encoded by WP_055392897.1.
- L-Homocysteine + L-Serine -> H2O + L Cystathionine in the cytosol. Cystathionine b synthase, no gene assigned.

Genes: WP_055393157.1, WP_055392049.1, WP_055394696.1, WP_055392699.1, WP_055396153.1, WP_055392897.1, WP_055392489.1, WP_055392284.1, WP_055392436.1, WP_055396687.1, WP_055396725.1, WP_055392540.1, WP_055395734.1, WP_055393811.1, WP_055397295.1, WP_055394723.1